XMP biosynthesis via de novo pathway in Thermovenabulum gondwanense

Class: Purine metabolism. Proteins placed by automatic annotation (unreviewed entries).

Sub-pathway: XMP from IMP
Step 1 of 1: IMP dehydrogenase (EC 1.1.1.205). Genes: guaB (ATZ99_06620, A0A162MUI9)
  IMP + NAD(+) + H2O = XMP + NADH + H(+) [RHEA:11708]
